Organism: Changpingibacter yushuensis JY-X040, genome GCF_014041995.1 (Actinomycetota); 5 of 11 orthologous groups of one pathway present.

- Gdh, Glucose 1-dehydrogenase (COG1063; EC 1.1.1.47): H2O17_RS00540 (WP_182049868.1, 341 aa), H2O17_RS01490 (WP_220456795.1, 348 aa), H2O17_RS04220 (WP_182050496.1, 308 aa), H2O17_RS04225 (WP_182050497.1, 347 aa), H2O17_RS06435 (WP_182048937.1, 347 aa), H2O17_RS10075 (WP_182049550.1, 351 aa), H2O17_RS10095 (WP_182049554.1, 335 aa)
- Gnl, Gluconolactonase (COG3386; EC 3.1.1.17): H2O17_RS09885 (WP_182049518.1, 278 aa)
- GntF, Gluconate kinase (COG1070; EC 2.7.1.12): H2O17_RS10230 (WP_182049575.1, 450 aa), H2O17_RS11210 (WP_182049743.1, 535 aa)
- Gad, Gluconate dehydratase (COG4948; EC 4.2.1.39): H2O17_RS10850 (WP_182049681.1, 377 aa), H2O17_RS10965 (WP_182049703.1, 373 aa), H2O17_RS10980 (WP_182049705.1, 444 aa)
- GarK, Glycerate 2-kinase (COG1929; EC 2.7.1.165): H2O17_RS10975 (WP_246311250.1, 402 aa)
Not found in this genome: Gld (COG2303), GntK (COG3265), CutA (COG1529), CutB (COG1319), CutC (COG2080), GckA (COG2379)

Pathway or system: Non-phosphorylated Entner-Doudoroff pathway.
